Purine metabolism in Polynucleobacter duraquae MWH MoK4
Subsystem of EMBL GEMs Polynucleobacter duraquae MWH MoK4, a genome-scale metabolic model of Polynucleobacter duraquae MWH MoK4. It holds 3 reactions.
The model file names no subsystems; reactions are grouped by the subsystem or pathway that their identifiers have in BiGG, VMH, KEGG or MetaCyc, so a group may be only a fragment of its pathway.

- 5-Amino-1-(5-Phospho-D-ribosyl)imidazole-4-carboxamide + ATP + Formate → ADP + 5-Formamido-1-(5-phospho-D-ribosyl)imidazole-4-carboxamide + Phosphate in the cytosol. AICART2 (EC 6.3.4.23), no gene assigned.
- ATP + Deoxyadenosine → ADP + DAMP + H+ in the cytosol. Deoxyadenosine kinase (EC 2.7.1.76), no gene assigned.
- ATP + Deoxyguanosine → ADP + DGMP + H+ in the cytosol. Deoxyguanosine kinase (EC 2.7.1.113, 2.7.1.145, 2.7.1.74), no gene assigned.